Protein neddylation in Testicularia cyperi

Class: Protein modification. Proteins placed by automatic annotation (unreviewed entries).

Other members. Genes: BCV70DRAFT_202454 (A0A317XJF6), BCV70DRAFT_199176 (A0A317XTY7)
